Coenzyme metabolism > lipoic acid biosynthesis > lipoyltransferase
Micromonas commoda, MapMan bin assignment (PLAZA 5.0)

Identifier: 7.15.2
Parent bin: Coenzyme metabolism > lipoic acid biosynthesis

Genes assigned to this bin (2):
- MCO07G632
- MCO04G499
